D-alanine biosynthesis in Saccharomonospora marina XMU15

Class: Amino-acid biosynthesis. Proteins placed by automatic annotation (unreviewed entries).

Sub-pathway: D-alanine from L-alanine
Step 1 of 1: alanine racemase (EC 5.1.1.1). Genes: SacmaDRAFT_0752 (H5X788)
  L-alanine = D-alanine [RHEA:20249]
